Lipid IV(A) biosynthesis in Campylobacter devanensis

Class: Glycolipid biosynthesis. Proteins placed by automatic annotation (unreviewed entries).

Sub-pathway: lipid IV(A) from (3R)-3-hydroxytetradecanoyl-[acyl-carrier-protein] and UDP-N-acetyl-alpha-D-glucosamine
Step 2 of 6: UDP-3-O-acyl-N-acetylglucosamine deacetylase (EC 3.5.1.108). Genes: lpxC (CIGN_0322, A0A1X9SQX5)
  a UDP-3-O-[(3R)-3-hydroxyacyl]-N-acetyl-alpha-D-glucosamine + H2O = a UDP-3-O-[(3R)-3-hydroxyacyl]-alpha-D-glucosamine + acetate [RHEA:67816]
Step 6 of 6: tetraacyldisaccharide 4'-kinase (EC 2.7.1.130). Genes: lpxK (CIGN_0880, A0A1X9SSD7)
  a lipid A disaccharide + ATP = a lipid IVA + ADP + H(+) [RHEA:67840]
